Organism: endosymbiont of Tevnia jerichonana (vent Tica). Proteins placed by automatic annotation (unreviewed entries).

Sub-pathway: NAD(+) from deamido-NAD(+) (L-Gln route)
Step 1 of 1: NAD(+) synthase (glutamine-hydrolyzing) (EC 6.3.5.1). Genes: nadE (TevJSym_ai00210, G2FEH2)
  deamido-NAD(+) + L-glutamine + ATP + H2O = L-glutamate + AMP + diphosphate + NAD(+) + H(+) [RHEA:24384]

Sub-pathway: iminoaspartate from L-aspartate (oxidase route)
Step 1 of 1: L-aspartate oxidase (EC 1.4.3.16). Genes: nadB1 (TevJSym_ah00290, G2FE80)
  L-aspartate + O2 = iminosuccinate + H2O2 [RHEA:25876]

Sub-pathway: nicotinate D-ribonucleotide from quinolinate
Step 1 of 1: nicotinate-nucleotide diphosphorylase (carboxylating) (EC 2.4.2.19). Genes: TevJSym_ai00500 (G2FEK1)
  nicotinate beta-D-ribonucleotide + CO2 + diphosphate = quinolinate + 5-phospho-alpha-D-ribose 1-diphosphate + 2 H(+) [RHEA:12733]

Not placed at a step:
Other members. Genes: nadA (TevJSym_aa01850, G2FBA3), sdhA2 (TevJSym_az00330, G2FI43)

Pathway: NAD(+) biosynthesis (cofactor biosynthesis) in endosymbiont of Tevnia jerichonana (vent Tica).
